# Sulfur relay system - Bradyrhizobium japonicum E109
KEGG pathway bjp04122
Organism: Bradyrhizobium japonicum E109 (Prokaryotes > Bacteria > Alphaproteobacteria > Bradyrhizobium)
Projected from a reference pathway through KEGG orthologs, so not all of it need apply to this organism.
Class: Genetic Information Processing > Folding, sorting and degradation

Ubiquitin and ubiquitin-like proteins (Ubls) are signalling messengers that control many cellular functions, such as cell proliferation, apoptosis, and DNA repair. It is suggested that Ub-protein modification evolved from prokaryotic sulfurtransfer systems. Molybdenum cofactor (Moco) and thiamin are sulfur-containing cofactors whose biosynthesis includes a key sulfur transfer step that uses unique sulfur carrier proteins, MoaD and ThiS. Ubiquitin, MoaD, and ThiS are all structurally related proteins whose C-termini are activated through adenylation by homologous E1-like enzymes. s2T biosynthesis may share similar chemistry with Moco and thiamin synthesis. In Saccharomyces cerevisiae, Urm1 and Uba4 function as part of a ubl protein conjugation system, though they have sequence homology to bacterial sulfur-transfer enzymes and the ability to function in sulfur transfer.

## Interactions and regulation (reference wiring, genes placed by orthology)
- RN69_26565 [iscS]/RN69_39165 [iscS] activates sseA/RN69_35220 [TST].
- RN69_26565 [iscS]/RN69_39165 [iscS] activates RN69_36515 [tusA].
- RN69_08975 [moaD] binds RN69_03770 [moeB].
- RN69_08975 [moaD] activates RN69_08970 [MOCS2B].
- RN69_26565 [iscS]/RN69_39165 [iscS] activates RN69_03770 [moeB].

## Genes
- RN69_26565: cysteine desulfurase [K04487; EC 2.8.1.7]
- RN69_39165: cysteine desulfurase [K04487; EC 2.8.1.7]
- RN69_35220: thiosulfate sulfurtransferase [K01011; EC 2.8.1.1, 2.8.1.2]
- sseA (RN69_13325): 3-mercaptopyruvate sulfurtransferase [K01011; EC 2.8.1.1, 2.8.1.2]
- RN69_36515: SirA-like protein [K04085; EC 2.8.1.-]
- RN69_11775: thiouridylase [K00566; EC 2.8.1.13]
- RN69_08970: molybdenum cofactor biosynthesis protein MoaE [K03635; EC 2.8.1.12]
- RN69_29685: molybdenum cofactor biosynthesis protein A [K03639; EC 4.1.99.22]
- RN69_08975: molybdenum cofactor biosynthesis protein MoaD [K03636]
- RN69_03770: adenylyltransferase [K21029; EC 2.7.7.80]
- moaC (RN69_23870): molybdenum cofactor biosynthesis protein MoaC [K03637; EC 4.6.1.17]
- RN69_35460: molybdenum cofactor biosynthesis protein B1 [K03638; EC 2.7.7.75]
- RN69_13525: thiamine biosynthesis protein ThiS [K03154]
